Organism: Oryza barthii
Source: ObarthiiCyc enzyme list, placed on PMN pathways by enzyme name (computationally predicted pathway/genome database)

Steps:
1. D-glucopyranose 6-phosphate => 1D-myo-inositol 3-monophosphate (EC 5.5.1.4)
   enzyme: inositol-3-phosphate synthase, encoded by OBART03G06720, OBART10G07720
2. myo-inositol + ATP => H+ + 1D-myo-inositol 3-monophosphate + ADP (EC 2.7.1.64)
   enzyme: myo-inositol 3-kinase, encoded by OBART03G33430
3. 1D-myo-inositol 3-monophosphate + ATP => H+ + D-myo-inositol (3,4)-bisphosphate + ADP
   no enzyme is linked to this step in the database
   follows step 1
4. D-myo-inositol (3,4)-bisphosphate + ATP => H+ + D-myo-inositol (3,4,6)-trisphosphate + ADP
   no enzyme is linked to this step in the database
5. D-myo-inositol (3,4,6)-trisphosphate + ATP => H+ + D-myo-inositol (3,4,5,6)-tetrakisphosphate + ADP
   no enzyme is linked to this step in the database
6. D-myo-inositol (3,4,5,6)-tetrakisphosphate + ATP => H+ + D-myo-inositol 1,3,4,5,6-pentakisphosphate + ADP (EC 2.7.1.134)
   enzyme: inositol-tetrakisphosphate 1-kinase, encoded by OBART03G09390, OBART03G32610, OBART09G16590, OBART10G00200, OBART10G19500, OBART02G16200
7. ATP + D-myo-inositol 1,3,4,5,6-pentakisphosphate => ADP + phytate + H+ (EC 2.7.1.158)
   enzyme: inositol-1,3,4,5,6-pentakisphosphate 2-kinase, encoded by OBART04G28330

Genes (10): OBART03G06720, OBART10G07720, OBART03G33430, OBART03G09390, OBART03G32610, OBART09G16590, OBART10G00200, OBART10G19500, OBART02G16200, OBART04G28330

This is the pathway 1D-myo-inositol hexakisphosphate biosynthesis III (Spirodela polyrrhiza)

Identifier: PWY-4661
Synonyms: lipid-independent phytic acid biosynthesis; lipid-independent InsP6 biosynthesis; lipid-independent phytate biosynthesis; hexakisphosphate biosynthesis (lipid-independent); phytate biosynthesis
Pathway class: Phytate Biosynthesis
Linked pathways: myo-inositol -> myo-inositol biosynthesis
Evidence in the reference record: computational

Summary (from the reference record of this pathway):
General Information: Phytate (phytic acid) is the most abundant myo-inositol phosphate (hexakisphosphate) in plant cells. Phytate serves as a storage form of myo-inositol, phosphate and mineral nutrients for utilization during seed germination and seedling growth. It is deposited within single-membrane storage organelles referred to as protein bodies and is usually present as mixed complexes with minerals (K+, Mg2+, Ca2+, Fe2+, Zn2+) known as phytin [PMID 11590064, 8744268]. Up to 80% of the total seed phosphorus is stored in phytin [PMID 15700415]. Although phytate is found in large quantities in seeds, it is also present in other plant tissues and organs such as pollen, roots, tuber and turions (for review see [PMID 14568069]). The potential of phytate to form very stable complexes with mineral and proteins confers upon this molecule its notorious antinutritional properties. Humans and monogastric animals lack the hydrolytic phytases in their digestive tract. Therefore, the high concentrations of phytate in food grains and its ability to chelate mineral cations compromise mineral absorption. Undigested phytate in animal waste also contributes to eutrophication and environmental phosphorus pollution [PMID 11590064, 11906835]. Currently, little is known of the biosynthesis of phytate. There appears to be several routes of synthesis: a lipid-dependent route which uses Ins(1,4,5)P3 produced from phosphatidylinositol 4,5-biphosphate hydrolysis by phospholipase C, and a lipid-independent route relying on the phosphorylation of myo-inositol or Ins(3)P. This Pathway in Plants: To date the biosynthesis of phytate following this pathway has only been fully reported in the aquatic monocotyledonous plant Spirodela polyrhiza [PMID 8660287] and differs from that reported in the slime mould Dictyostelium discoideum (which goes via Ins(3,4,5)P3 instead of Ins(3,4,6)P3 in this pathway). The sequence of conversions from Ins(3)P1 to phytate has been evidenced by feeding radiolabeled inositol phosphates to Spirodela polyrhiza. No enzymes are available for this organism. Several enzymes have been characterized in maize where this pathway is likely to occur [PMID 15237968, 12586875, 15918884]. Ins(3)P1 can be obtained from two different routes: the conversion of glucose-6-phosphate or myo-inositol. The first reaction is performed by an Ins(3)P1 synthase (MIPS) [PMID 15237968]. The second reaction is catalyzed by a myo-inositol kinase [PMID 15918884]. The enzymes allowing the conversion of Ins(3)P1 to phytate in this pathway have not been characterized in great detail as yet. However a myo-inositol polyphosphate kinase has been detected in maize which phosphorylates Ins(3,4,5,6)P4. Unfortunately, the exact nature of the kinase activity of this enzyme is not yet know as the reaction product have not been characterized [PMID 12586875].
